TCA cycle, glyoxylate bypass in Paraburkholderia xenovorans LB400

Genome GCF_000013645.1 (Betaproteobacteria); 2 of 2 orthologous groups present.

- AceA, Isocitrate lyase (COG2224; EC 4.1.3.1): BXE_RS13720 (WP_007181400.1, 434 aa)
- AceB, Malate synthase (COG2225; EC 2.3.3.9): BXE_RS10965 (WP_011488362.1, 724 aa), BXE_RS13740 (WP_011488897.1, 536 aa)
